UMP biosynthesis via de novo pathway in Corynebacterium tuscaniense

Class: Pyrimidine metabolism. Proteins placed by automatic annotation (unreviewed entries).

Sub-pathway: (S)-dihydroorotate from bicarbonate
Step 1 of 3: carbamoyl-phosphate synthase (glutamine-hydrolyzing) (EC 6.3.5.5); glutaminase (EC 3.5.1.2). Genes: carA (CJ203_10000, A0A2N6T2R6)
  hydrogencarbonate + L-glutamine + 2 ATP + H2O = carbamoyl phosphate + L-glutamate + 2 ADP + phosphate + 2 H(+) [RHEA:18633]
  L-glutamine + H2O = L-glutamate + NH4(+) [RHEA:15889]
Step 1 of 3: carbamoyl-phosphate synthase (glutamine-hydrolyzing) (EC 6.3.5.5); carbamoyl-phosphate synthase (ammonia) (EC 6.3.4.16). Genes: carB (CJ203_10005, A0A2N6T2W5)
  hydrogencarbonate + L-glutamine + 2 ATP + H2O = carbamoyl phosphate + L-glutamate + 2 ADP + phosphate + 2 H(+) [RHEA:18633]
  hydrogencarbonate + NH4(+) + 2 ATP = carbamoyl phosphate + 2 ADP + phosphate + 2 H(+) [RHEA:18029]
Step 2 of 3: aspartate carbamoyltransferase (EC 2.1.3.2). Genes: pyrB (CJ203_09990, A0A2N6T2S4)
  carbamoyl phosphate + L-aspartate = N-carbamoyl-L-aspartate + phosphate + H(+) [RHEA:20013]
Step 3 of 3: dihydroorotase (EC 3.5.2.3). Genes: pyrC (CJ203_09995, A0A2N6T2R9)
  (S)-dihydroorotate + H2O = N-carbamoyl-L-aspartate + H(+) [RHEA:24296]

Sub-pathway: orotate from (S)-dihydroorotate (quinone route)
Step 1 of 1: dihydroorotate dehydrogenase (quinone) (EC 1.3.5.2). Genes: pyrD (CJ203_01615, A0A2N6T747)
  (S)-dihydroorotate + a quinone = orotate + a quinol [RHEA:30187]

Sub-pathway: UMP from orotate
Step 1 of 2: orotate phosphoribosyltransferase (EC 2.4.2.10). Genes: pyrE (CJ203_02745, A0A2N6T6L8)
  orotidine 5'-phosphate + diphosphate = orotate + 5-phospho-alpha-D-ribose 1-diphosphate [RHEA:10380]
Step 2 of 2: orotidine-5'-phosphate decarboxylase (EC 4.1.1.23). Genes: pyrF (CJ203_10010, A0A2N6T2Y2)
  orotidine 5'-phosphate + H(+) = UMP + CO2 [RHEA:11596]
